Organism: Carpinus fangiana
Source: MapMan bin assignment (PLAZA 5.0)

Copper-containing amine oxidase (5):
Cfa015629, Cfa015630, Cfa015631, Cfa015633, Cfa019755

FAD-dependent oxidase activities (2):
Cfa003086, Cfa007742

MapMan bin: Polyamine metabolism > polyamine degradation
Identifier: 8.5
Parent bin: Polyamine metabolism
Child terms with annotated genes: Polyamine metabolism > polyamine degradation > copper-containing amine oxidase (CuAO) (5); Polyamine metabolism > polyamine degradation > FAD-dependent polyamine oxidase activities (2)
